# Fzd8
Organism: Rattus norvegicus
Protein name: Frizzled-8

Ligands in cell-cell communication lists:
- Igfbp4 (Insulin-like growth factor-binding protein 4): listed by ConnectomeDB2025; inferred from the human pair; PMID 18528331
- Rspo1: listed by ConnectomeDB2025; inferred from the human pair; PMID 16543246
- Rspo3: listed by ConnectomeDB2025; inferred from the human pair; PMID 16543246
- Wnt1: listed by ConnectomeDB2025; inferred from the human pair; PMID 28733458
- Wnt10a: listed by ConnectomeDB2025; inferred from the human pair; PMID 28733458
- Wnt11: listed by ConnectomeDB2025; inferred from the human pair; PMID 29717114
- Wnt2: listed by ConnectomeDB2025; inferred from the human pair; PMID 23815780
- Wnt2b: listed by ConnectomeDB2025; inferred from the human pair; PMID 39229119
- Wnt3: listed by ConnectomeDB2025; inferred from the human pair; PMID 18528331
- Wnt3a: listed by ConnectomeDB2025; inferred from the human pair; PMID 20093360, 22303445, 25605717, 30304675
- Wnt4 (Protein Wnt-4): listed by ConnectomeDB2025; inferred from the human pair; PMID 25605717
- Wnt5a (Protein Wnt-5a): listed by ConnectomeDB2025; inferred from the human pair; PMID 20093360, 25605717
- Wnt5b: listed by ConnectomeDB2025; inferred from the human pair; PMID 20093360, 25605717, 26849959
- Wnt7a: listed by ConnectomeDB2025; inferred from the human pair; PMID 28733458, 30304675
- Wnt7b: listed by ConnectomeDB2025; inferred from the human pair; PMID 28733458
- Wnt8a: listed by ConnectomeDB2025; inferred from the human pair; PMID 28733458
- Wnt9a: listed by ConnectomeDB2025; inferred from the human pair; PMID 28733458
- Wnt9b: listed by ConnectomeDB2025; inferred from the human pair; PMID 20093360, 28733458